Organism: Galdieria sulphuraria
Source: MapMan bin assignment (Mercator4 X4, Ensembl Plants 39)

Subgroup 3 (2):
- Gasu_31760 (kinesin family member)
- Gasu_41630 (kinesin family member)

Subgroup 4 (1):
Gasu_25080

Subgroup 6 (1):
Gasu_46990

Subgroup 7 (1):
- Gasu_58020 (kinesin family member)

Subgroup 10 (2):
Gasu_20570 Gasu_50840

Subgroup 11 (2):
Gasu_28290, Gasu_58020

Subgroup 12 (1):
Gasu_17000

MapMan bin: Cytoskeleton > microtubular network > Kinesin microtubule-based motor protein activities
Identifier: 20.1.3
Parent bin: Cytoskeleton > microtubular network
Child terms with annotated genes: Cytoskeleton > microtubular network > Kinesin microtubule-based motor protein activities > Kinesin-4 motor protein (2); Cytoskeleton > microtubular network > Kinesin microtubule-based motor protein activities > Kinesin-5 motor protein (1); Cytoskeleton > microtubular network > Kinesin microtubule-based motor protein activities > Kinesin-7 motor protein (1); Cytoskeleton > microtubular network > Kinesin microtubule-based motor protein activities > Kinesin-8 motor protein (1); Cytoskeleton > microtubular network > Kinesin microtubule-based motor protein activities > Kinesin-12 motor protein (2); Cytoskeleton > microtubular network > Kinesin microtubule-based motor protein activities > Kinesin-13 motor protein (2); Cytoskeleton > microtubular network > Kinesin microtubule-based motor protein activities > Kinesin-14 motor protein (1)
